L-kynurenine degradation in Anoxybacteroides amylolyticum

Class: Amino-acid degradation. Proteins placed by automatic annotation (unreviewed entries).

Sub-pathway: L-alanine and anthranilate from L-kynurenine
Step 1 of 1: kynureninase (EC 3.7.1.3). Genes: kynU (GFC30_2199, A0A160F3W1)
  3-hydroxy-L-kynurenine + H2O = 3-hydroxyanthranilate + L-alanine + H(+) [RHEA:25143]
  L-kynurenine + H2O = anthranilate + L-alanine + H(+) [RHEA:16813]
